Organism: Solanum tuberosum
Source: MapMan bin assignment (Mercator4 v7, UniTato)

Genes assigned to this bin (2):
- Soltu.DM.10G029680
- Soltu.DM.12G016000

MapMan bin: RNA processing > organelle RNA modification > C-to-U RNA editing > PPR-type RNA editing factor activities > RNA editing factor *(POCO1)
Identifier: 15.7.3.3.19
Parent bin: RNA processing > organelle RNA modification > C-to-U RNA editing > PPR-type RNA editing factor activities
